Chorismate biosynthesis in Spirosoma endophyticum

Class: Metabolic intermediate biosynthesis. Proteins placed by automatic annotation (unreviewed entries).

Sub-pathway: chorismate from D-erythrose 4-phosphate and phosphoenolpyruvate
Step 3 of 7: 3-dehydroquinate dehydratase (EC 4.2.1.10). Genes: aroQ (SAMN05216167_102497, A0A1I1M8L1)
  3-dehydroquinate = 3-dehydroshikimate + H2O [RHEA:21096]
Step 5 of 7: shikimate kinase (EC 2.7.1.71). Genes: aroK (SAMN05216167_101590, A0A1I1GZ81)
  shikimate + ATP = 3-phosphoshikimate + ADP + H(+) [RHEA:13121]
Step 6 of 7: 3-phosphoshikimate 1-carboxyvinyltransferase (EC 2.5.1.19). Genes: aroA (SAMN05216167_10675, A0A1I1U0E8)
  3-phosphoshikimate + phosphoenolpyruvate = 5-O-(1-carboxyvinyl)-3-phosphoshikimate + phosphate [RHEA:21256]
Step 7 of 7: chorismate synthase (EC 4.2.3.5). Genes: aroC (SAMN05216167_103182, A0A1I1PKR3)
  5-O-(1-carboxyvinyl)-3-phosphoshikimate = chorismate + phosphate [RHEA:21020]
